KBase model GCF_001023575.1: Thiamine metabolism
Organism: Actinobacteria bacterium IMCC26256
5 reactions and 1 gene.
The model file names no subsystems; reactions are grouped by the subsystem or pathway that their identifiers have in BiGG, VMH, KEGG or MetaCyc, so a group may be only a fragment of its pathway.

reaction | equation | compartment | EC | gene rule | PMID
ATP:thiamine diphosphotransferase | ATP + Thiamin <-> AMP + TPP + H+ | cytosol | 2.7.6.2 | IMCC26256_RS09180 | -
1-Deoxy-D-xylulose-5-phosphate pyruvate-lyase (carboxylating) | Pyruvate + H+ + Glyceraldehyde3-phosphate -> CO2 + 1-deoxy-D-xylulose5-phosphate | cytosol | 2.2.1.7 | - | -
ATP:4-amino-2-methyl-5-phosphomethylpyrimidine phosphotransferase | ATP + H+ + 4-Amino-5-phosphomethyl-2-methylpyrimidine -> ADP + 4-Amino-2-methyl-5-diphosphomethylpyrimidine | cytosol | 2.7.4.7 | - | -
2-methyl-4-amino-5-hydroxymethylpyrimidine-diphosphate:4-methyl-5-(2-phosphoethyl)-thiazole 2-methyl-4-aminopyridine-5-methenyltransferase | 4-Methyl-5--2-phosphoethyl-thiazole + 4-Amino-2-methyl-5-diphosphomethylpyrimidine -> PPi + Thiamine phosphate | cytosol | 2.5.1.3 | - | -
ATP:thiamin-phosphate phosphotransferase | ATP + H+ + Thiamine phosphate -> ADP + TPP | cytosol | 2.7.4.16 | - | -